MapMan bin: Coenzyme metabolism > NAD/NADP biosynthesis > de-novo pathway > quinolinate synthase
Species: Miscanthus sinensis
Database: MapMan bin assignment (PLAZA 5.0)
Identifier: 7.9.1.2
Parent bin: Coenzyme metabolism > NAD/NADP biosynthesis > de-novo pathway

Genes assigned to this bin (1):
- Misin15G105000
